# Tryptophan metabolism - Onthophagus taurus (bull-headed dung beetle)
KEGG pathway otu00380
Organism: Onthophagus taurus (bull-headed dung beetle) (Eukaryotes > Animals > Insects > Coleoptera)
Derived from the reference map by orthology, which does not show that the pathway is active here.
Class: Metabolism > Amino acid metabolism

Melatonin biosynthesis, animals, tryptophan => serotonin => melatonin (module M00037, partly present)
(1) L-Tryptophan => 5-Hydroxy-L-tryptophan. Tetrahydrobiopterin + L-Tryptophan + Oxygen <=> 5-Hydroxy-L-tryptophan + Dihydrobiopterin + H2O (R01814, EC 1.14.16.4). Catalysed by tryptophan 5-monooxygenase: Trhn (111419229).
(2) 5-Hydroxy-L-tryptophan => Serotonin. 5-Hydroxy-L-tryptophan <=> Serotonin + CO2 (R02701, EC 4.1.1.28). Catalysed by aromatic-L-amino-acid/L-tryptophan decarboxylase: 111413954, Ddc (111414048).
(3) Serotonin => N-Acetylserotonin. Acetyl-CoA + Serotonin <=> CoA + N-Acetylserotonin (R02911, EC 2.3.1.87). Catalysed by arylalkylamine N-acetyltransferase: 111427395, 111427414.
(4) N-Acetylserotonin => Melatonin. Reaction R03130. No gene is listed for this step.

Further reactions
  L-Tryptophan => L-Formylkynurenine. L-Tryptophan + Oxygen <=> L-Formylkynurenine (R00678, EC 1.13.11.11). Catalysed by tryptophan 2,3-dioxygenase: v (111428057).
  L-Formylkynurenine => L-Kynurenine. L-Formylkynurenine + H2O <=> Formate + L-Kynurenine (R01959, EC 3.5.1.9). Catalysed by arylformamidase: 111428333.
  L-Kynurenine => 3-Hydroxy-L-kynurenine. L-Kynurenine + Oxygen + NADPH + H+ <=> 3-Hydroxy-L-kynurenine + NADP+ + H2O (R01960, EC 1.14.13.9). Catalysed by kynurenine 3-monooxygenase: cn (111417298).
  L-Tryptophan => Tryptamine. L-Tryptophan <=> Tryptamine + CO2 (R00685, EC 4.1.1.105, 4.1.1.28). Catalysed by aromatic-L-amino-acid/L-tryptophan decarboxylase: 111413954, Ddc.
  3-Hydroxyanthranilate => Cinnavalininate. 2 3-Hydroxyanthranilate + 4 Oxygen <=> Cinnavalininate + 2 Superoxide + 2 Hydrogen peroxide + 2 H+ (R02670, EC 1.11.1.6). Catalysed by catalase: 111420431, Cat (111422784).
  Indole-3-acetaldehyde => Indole-3-acetate. Indole-3-acetaldehyde + NAD+ + H2O <=> Indole-3-acetate + NADH + H+ (R02678, EC 1.2.1.3). Catalysed by aldehyde dehydrogenase (NAD+): 111413352, 111416185, 111416186, 111416410, 111420146; aldehyde dehydrogenase family 7 member A1: Aldh7A1 (111413628).
  Formylanthranilate => Anthranilate. Formylanthranilate + H2O <=> Formate + Anthranilate (R00988, EC 3.5.1.9). Catalysed by arylformamidase: 111428333.
  L-Kynurenine => 4-(2-Aminophenyl)-2,4-dioxobutanoate. L-Kynurenine + 2-Oxoglutarate <=> 4-(2-Aminophenyl)-2,4-dioxobutanoate + L-Glutamate (R01956, EC 2.6.1.7). Catalysed by kynurenine---oxoglutarate transaminase / cysteine-S-conjugate beta-lyase / glutamine---phenylpyruvate transaminase: 111422860, Kyat (111426922); kynurenine/2-aminoadipate aminotransferase: 111425370.
  3-Hydroxy-L-kynurenine => 4-(2-Amino-3-hydroxyphenyl)-2,4-dioxobutanoate. 3-Hydroxy-L-kynurenine + 2-Oxoglutarate <=> 4-(2-Amino-3-hydroxyphenyl)-2,4-dioxobutanoate + L-Glutamate (R04171, EC 2.6.1.7). Catalysed by kynurenine---oxoglutarate transaminase / cysteine-S-conjugate beta-lyase / glutamine---phenylpyruvate transaminase: 111422860, Kyat; kynurenine/2-aminoadipate aminotransferase: 111425370.
  3-Hydroxykynurenamine => 4,8-Dihydroxyquinoline. 3-Hydroxykynurenamine + Oxygen <=> 4,8-Dihydroxyquinoline + Ammonia + Hydrogen peroxide (R04907, EC 1.4.3.4). Catalysed by monoamine oxidase: shps (111429067).
  2-Oxoadipate => Glutaryl-CoA. 2-Oxoadipate + CoA + NAD+ <=> Glutaryl-CoA + CO2 + NADH + H+ (R01933, EC 1.2.1.-). Catalysed by dihydrolipoyl dehydrogenase: 111429238; 2-oxoglutarate dehydrogenase E2 component (dihydrolipoamide succinyltransferase): 111422818.
  Glutaryl-CoA => Crotonoyl-CoA. Glutaryl-CoA + Electron-transferring flavoprotein <=> Crotonoyl-CoA + Reduced electron-transferring flavoprotein + CO2 (R02488, EC 1.3.8.6). Catalysed by glutaryl-CoA dehydrogenase: 111425323.
  Crotonoyl-CoA => (S)-3-Hydroxybutanoyl-CoA. (S)-3-Hydroxybutanoyl-CoA <=> Crotonoyl-CoA + H2O (R03026, EC 4.2.1.17). Catalysed by enoyl-CoA hydratase: 111421263; enoyl-CoA hydratase / long-chain 3-hydroxyacyl-CoA dehydrogenase: Mtpalpha (111424721).
  (S)-3-Hydroxybutanoyl-CoA => Acetoacetyl-CoA. (S)-3-Hydroxybutanoyl-CoA + NAD+ <=> Acetoacetyl-CoA + NADH + H+ (R01975, EC 1.1.1.35). Catalysed by 3-hydroxyacyl-CoA dehydrogenase: 111426685.
  Acetoacetyl-CoA => Acetyl-CoA. 2 Acetyl-CoA <=> CoA + Acetoacetyl-CoA (R00238, EC 2.3.1.9). Catalysed by acetyl-CoA C-acetyltransferase: Acat1 (111416079), Acat2 (111425230).
  5-Hydroxy-N-formylkynurenine => 5-Hydroxykynurenine. 5-Hydroxy-N-formylkynurenine + H2O <=> 5-Hydroxykynurenine + Formate (R04911, EC 3.5.1.9). Catalysed by arylformamidase: 111428333.
  5-Hydroxykynurenine => 5-Hydroxykynurenamine. 5-Hydroxykynurenamine + CO2 <=> 5-Hydroxykynurenine (R04909, EC 4.1.1.28). Catalysed by aromatic-L-amino-acid/L-tryptophan decarboxylase: 111413954, Ddc.
  5-Hydroxykynurenamine => 4,6-Dihydroxyquinoline. 5-Hydroxykynurenamine + H2O + Oxygen <=> 4,6-Dihydroxyquinoline + Ammonia + Hydrogen peroxide + H2O (R04908, EC 1.4.3.4). Catalysed by monoamine oxidase: shps.
  Serotonin => 5-Hydroxyindoleacetaldehyde. Serotonin + H2O + Oxygen <=> 5-Hydroxyindoleacetaldehyde + Ammonia + Hydrogen peroxide (R02908, EC 1.4.3.4). Catalysed by monoamine oxidase: shps.
  5-Hydroxyindoleacetaldehyde => 5-Hydroxyindoleacetate. 5-Hydroxyindoleacetaldehyde + NAD+ + H2O <=> 5-Hydroxyindoleacetate + H+ + NADH (R04903, EC 1.2.1.3). Catalysed by aldehyde dehydrogenase (NAD+): 111413352, 111416185, 111416186, 111416410, 111420146; aldehyde dehydrogenase family 7 member A1: Aldh7A1.
  Tryptamine => Indole-3-acetaldehyde. Tryptamine + H2O + Oxygen <=> Indole-3-acetaldehyde + Ammonia + Hydrogen peroxide (R02173, EC 1.4.3.4). Catalysed by monoamine oxidase: shps.

Other genes on the map
  111427421: arylalkylamine N-acetyltransferase 1-like
